# Aminoacyl-tRNA biosynthesis - Jiella pelagia
KEGG pathway jie00970
Organism: Jiella pelagia (Prokaryotes > Bacteria > Alphaproteobacteria > Jiella)
Derived from the reference map by orthology, which does not show that the pathway is active here.
Only part of this genome's gene assignments is listed here.
Class: Genetic Information Processing > Translation

Reactions
L-Tyrosine => L-Tyrosyl-tRNA(Tyr). ATP + L-Tyrosine + tRNA(Tyr) <=> AMP + Diphosphate + L-Tyrosyl-tRNA(Tyr) (R02918, EC 6.1.1.1). Catalysed by tyrosyl-tRNA synthetase: tyrS (OH818_26675).
L-Arginine => L-Arginyl-tRNA(Arg). ATP + L-Arginine + tRNA(Arg) <=> AMP + Diphosphate + L-Arginyl-tRNA(Arg) (R03646, EC 6.1.1.19). Catalysed by arginyl-tRNA synthetase: argS (OH818_02530).
L-Asparaginyl-tRNA(Asn) => L-Aspartyl-tRNA(Asn). L-Asparaginyl-tRNA(Asn) + L-Glutamate + Orthophosphate + ADP <=> L-Aspartyl-tRNA(Asn) + L-Glutamine + ATP + H2O (R04212, EC 6.3.5.6). Catalysed by aspartyl-tRNA(Asn)/glutamyl-tRNA(Gln) amidotransferase subunit A: OH818_23570; aspartyl-tRNA(Asn)/glutamyl-tRNA(Gln) amidotransferase subunit B: gatB (OH818_26590); aspartyl-tRNA(Asn)/glutamyl-tRNA(Gln) amidotransferase subunit C: gatC (OH818_26445).
L-Cysteine => L-Cysteinyl-tRNA(Cys). ATP + L-Cysteine + tRNA(Cys) <=> AMP + Diphosphate + L-Cysteinyl-tRNA(Cys) (R03650, EC 6.1.1.16). Catalysed by cysteinyl-tRNA synthetase: cysS (OH818_04030).
Glutaminyl-tRNA => L-Glutamyl-tRNA(Gln). Glutaminyl-tRNA + L-Glutamate + Orthophosphate + ADP <=> L-Glutamyl-tRNA(Gln) + L-Glutamine + ATP + H2O (R03905, EC 6.3.5.7). Catalysed by aspartyl-tRNA(Asn)/glutamyl-tRNA(Gln) amidotransferase subunit A: OH818_23570; aspartyl-tRNA(Asn)/glutamyl-tRNA(Gln) amidotransferase subunit B: gatB; aspartyl-tRNA(Asn)/glutamyl-tRNA(Gln) amidotransferase subunit C: gatC.
L-Leucine => L-Leucyl-tRNA. ATP + L-Leucine + tRNA(Leu) <=> AMP + Diphosphate + L-Leucyl-tRNA (R03657, EC 6.1.1.4). Catalysed by leucyl-tRNA synthetase: leuS (OH818_11745).
L-Methionine => L-Methionyl-tRNA. ATP + L-Methionine + tRNA(Met) <=> AMP + Diphosphate + L-Methionyl-tRNA (R03659, EC 6.1.1.10). Catalysed by methionyl-tRNA synthetase: metG (OH818_26485).
L-Methionyl-tRNA + 10-Formyltetrahydrofolate <=> Tetrahydrofolate + N-Formylmethionyl-tRNA (R03940, EC 2.1.2.9). Catalysed by methionyl-tRNA formyltransferase: fmt (OH818_22240).
L-Phenylalanine => L-Phenylalanyl-tRNA(Phe). ATP + L-Phenylalanine + tRNA(Phe) <=> AMP + Diphosphate + L-Phenylalanyl-tRNA(Phe) (R03660, EC 6.1.1.20). Catalysed by phenylalanyl-tRNA synthetase alpha chain: pheS (OH818_13165).
L-Threonine => L-Threonyl-tRNA(Thr). ATP + L-Threonine + tRNA(Thr) <=> AMP + Diphosphate + L-Threonyl-tRNA(Thr) (R03663, EC 6.1.1.3). Catalysed by threonyl-tRNA synthetase: thrS (OH818_22465).
L-Aspartate => L-Aspartyl-tRNA(Asp). tRNA(Asp) + L-Aspartate + ATP <=> L-Aspartyl-tRNA(Asp) + Diphosphate + AMP (R05577, EC 6.1.1.12). Catalysed by aspartyl-tRNA synthetase: aspS (OH818_13930).
L-Glutamate => L-Glutamyl-tRNA(Glu). tRNA(Glu) + L-Glutamate + ATP <=> L-Glutamyl-tRNA(Glu) + Diphosphate + AMP (R05578, EC 6.1.1.17). Catalysed by glutamyl-tRNA synthetase: gltX (OH818_08360).

Other genes on the map
OH818_22075: tRNA-Glu [K14224]
OH818_01120: tRNA-Ile [K14227]
OH818_11410: tRNA-Ile [K14227]
OH818_19410: tRNA-Tyr [K14236]
